Organism: Arabis alpina
Source: PlantRegMap (part 1 of 3)
Method: promoter scan with the factor's binding motif, no further support

Genes with the motif in their promoter (4488):
AALP_AA1G000100, AALP_AA1G000600, AALP_AA1G000800, AALP_AA1G001000, AALP_AA1G001300, AALP_AA1G002000, AALP_AA1G002300, AALP_AA1G003500, AALP_AA1G005000, AALP_AA1G005700, AALP_AA1G005800, AALP_AA1G006100, AALP_AA1G006800, AALP_AA1G007000, AALP_AA1G008300, AALP_AA1G008700, AALP_AA1G009600, AALP_AA1G010000, AALP_AA1G011900, AALP_AA1G012400, AALP_AA1G012600, AALP_AA1G012700, AALP_AA1G013200, AALP_AA1G014400, AALP_AA1G014900,
AALP_AA1G015000, AALP_AA1G016500, AALP_AA1G016900, AALP_AA1G018600, AALP_AA1G019800, AALP_AA1G019900, AALP_AA1G020700, AALP_AA1G021400, AALP_AA1G023500, AALP_AA1G023700, AALP_AA1G023800, AALP_AA1G023900, AALP_AA1G024200, AALP_AA1G026800, AALP_AA1G028200, AALP_AA1G028500, AALP_AA1G028600, AALP_AA1G029600, AALP_AA1G029800, AALP_AA1G029900, AALP_AA1G030000, AALP_AA1G030200, AALP_AA1G030500, AALP_AA1G031400, AALP_AA1G031800,
AALP_AA1G032300, AALP_AA1G032600, AALP_AA1G033100, AALP_AA1G034600, AALP_AA1G034900, AALP_AA1G036400, AALP_AA1G036600, AALP_AA1G037100, AALP_AA1G038700, AALP_AA1G039500, AALP_AA1G040100, AALP_AA1G040300, AALP_AA1G041300, AALP_AA1G041400, AALP_AA1G041600, AALP_AA1G041800, AALP_AA1G042400, AALP_AA1G042800, AALP_AA1G047500, AALP_AA1G048500, AALP_AA1G048600, AALP_AA1G049500, AALP_AA1G050300, AALP_AA1G050700, AALP_AA1G051700,
AALP_AA1G052500, AALP_AA1G052700, AALP_AA1G053500, AALP_AA1G053700, AALP_AA1G054500, AALP_AA1G054900, AALP_AA1G055300, AALP_AA1G055400, AALP_AA1G056000, AALP_AA1G056500, AALP_AA1G057100, AALP_AA1G057400, AALP_AA1G057600, AALP_AA1G057700, AALP_AA1G058900, AALP_AA1G060700, AALP_AA1G061200, AALP_AA1G061400, AALP_AA1G064100, AALP_AA1G064700, AALP_AA1G066900, AALP_AA1G067900, AALP_AA1G068400, AALP_AA1G069500, AALP_AA1G069600,
AALP_AA1G070200, AALP_AA1G072300, AALP_AA1G072400, AALP_AA1G073100, AALP_AA1G073700, AALP_AA1G073800, AALP_AA1G074700, AALP_AA1G075400, AALP_AA1G075600, AALP_AA1G076200, AALP_AA1G076700, AALP_AA1G077200, AALP_AA1G077700, AALP_AA1G078400, AALP_AA1G079300, AALP_AA1G081300, AALP_AA1G081500, AALP_AA1G081700, AALP_AA1G082000, AALP_AA1G082500, AALP_AA1G082700, AALP_AA1G084300, AALP_AA1G084500, AALP_AA1G084600, AALP_AA1G084700,
AALP_AA1G084800, AALP_AA1G084900, AALP_AA1G086100, AALP_AA1G086300, AALP_AA1G088600, AALP_AA1G089600, AALP_AA1G089900, AALP_AA1G090300, AALP_AA1G090500, AALP_AA1G090600, AALP_AA1G091000, AALP_AA1G091700, AALP_AA1G093000, AALP_AA1G093600, AALP_AA1G093900, AALP_AA1G094100, AALP_AA1G094700, AALP_AA1G095200, AALP_AA1G095600, AALP_AA1G096000, AALP_AA1G096100, AALP_AA1G096300, AALP_AA1G097100, AALP_AA1G097200, AALP_AA1G101300,
AALP_AA1G101800, AALP_AA1G103100, AALP_AA1G103400, AALP_AA1G103500, AALP_AA1G104100, AALP_AA1G106400, AALP_AA1G106700, AALP_AA1G107100, AALP_AA1G107400, AALP_AA1G108000, AALP_AA1G108400, AALP_AA1G108600, AALP_AA1G110100, AALP_AA1G110700, AALP_AA1G110800, AALP_AA1G110900, AALP_AA1G111900, AALP_AA1G113100, AALP_AA1G113200, AALP_AA1G113300, AALP_AA1G115900, AALP_AA1G117200, AALP_AA1G117400, AALP_AA1G118300, AALP_AA1G118600,
AALP_AA1G119000, AALP_AA1G119600, AALP_AA1G120000, AALP_AA1G120300, AALP_AA1G120400, AALP_AA1G121000, AALP_AA1G122100, AALP_AA1G122200, AALP_AA1G123100, AALP_AA1G123400, AALP_AA1G124400, AALP_AA1G125600, AALP_AA1G126700, AALP_AA1G126900, AALP_AA1G127200, AALP_AA1G127600, AALP_AA1G128300, AALP_AA1G129500, AALP_AA1G130000, AALP_AA1G132300, AALP_AA1G133100, AALP_AA1G133300, AALP_AA1G133800, AALP_AA1G134300, AALP_AA1G134600,
AALP_AA1G135900, AALP_AA1G136200, AALP_AA1G136900, AALP_AA1G137400, AALP_AA1G138700, AALP_AA1G138800, AALP_AA1G139700, AALP_AA1G140200, AALP_AA1G140600, AALP_AA1G140900, AALP_AA1G141500, AALP_AA1G141800, AALP_AA1G142000, AALP_AA1G142100, AALP_AA1G142600, AALP_AA1G144000, AALP_AA1G144300, AALP_AA1G145200, AALP_AA1G145900, AALP_AA1G146700, AALP_AA1G146800, AALP_AA1G147400, AALP_AA1G147700, AALP_AA1G148600, AALP_AA1G149100,
AALP_AA1G152500, AALP_AA1G153000, AALP_AA1G153500, AALP_AA1G153700, AALP_AA1G154400, AALP_AA1G154900, AALP_AA1G155900, AALP_AA1G156600, AALP_AA1G156700, AALP_AA1G157200, AALP_AA1G157600, AALP_AA1G157700, AALP_AA1G157800, AALP_AA1G157900, AALP_AA1G158000, AALP_AA1G158500, AALP_AA1G159000, AALP_AA1G159600, AALP_AA1G160300, AALP_AA1G160600, AALP_AA1G160700, AALP_AA1G161700, AALP_AA1G161900, AALP_AA1G162400, AALP_AA1G162700,
AALP_AA1G162900, AALP_AA1G163300, AALP_AA1G163600, AALP_AA1G163800, AALP_AA1G164000, AALP_AA1G164300, AALP_AA1G164800, AALP_AA1G164900, AALP_AA1G165400, AALP_AA1G165600, AALP_AA1G166000, AALP_AA1G167000, AALP_AA1G167800, AALP_AA1G168200, AALP_AA1G168400, AALP_AA1G168800, AALP_AA1G169200, AALP_AA1G169500, AALP_AA1G170600, AALP_AA1G172300, AALP_AA1G172900, AALP_AA1G173300, AALP_AA1G174400, AALP_AA1G175200, AALP_AA1G175500,
AALP_AA1G175900, AALP_AA1G176500, AALP_AA1G176700, AALP_AA1G177100, AALP_AA1G177800, AALP_AA1G178500, AALP_AA1G178700, AALP_AA1G179700, AALP_AA1G179900, AALP_AA1G181200, AALP_AA1G183000, AALP_AA1G183100, AALP_AA1G183200, AALP_AA1G184100, AALP_AA1G184200, AALP_AA1G184300, AALP_AA1G184800, AALP_AA1G185500, AALP_AA1G185800, AALP_AA1G186100, AALP_AA1G186600, AALP_AA1G187100, AALP_AA1G187200, AALP_AA1G188200, AALP_AA1G190100,
AALP_AA1G190300, AALP_AA1G190800, AALP_AA1G191400, AALP_AA1G191900, AALP_AA1G192500, AALP_AA1G193600, AALP_AA1G193800, AALP_AA1G194500, AALP_AA1G196300, AALP_AA1G197300, AALP_AA1G197800, AALP_AA1G197900, AALP_AA1G198000, AALP_AA1G198400, AALP_AA1G198900, AALP_AA1G199600, AALP_AA1G200000, AALP_AA1G201300, AALP_AA1G201400, AALP_AA1G201600, AALP_AA1G202000, AALP_AA1G202300, AALP_AA1G203100, AALP_AA1G203400, AALP_AA1G203500,
AALP_AA1G204400, AALP_AA1G204500, AALP_AA1G205100, AALP_AA1G205200, AALP_AA1G205600, AALP_AA1G205900, AALP_AA1G206100, AALP_AA1G206500, AALP_AA1G208000, AALP_AA1G210400, AALP_AA1G211800, AALP_AA1G212300, AALP_AA1G212400, AALP_AA1G212800, AALP_AA1G213200, AALP_AA1G214300, AALP_AA1G214600, AALP_AA1G217900, AALP_AA1G219200, AALP_AA1G219600, AALP_AA1G220400, AALP_AA1G220700, AALP_AA1G221200, AALP_AA1G221900, AALP_AA1G222100,
AALP_AA1G223400, AALP_AA1G223500, AALP_AA1G223600, AALP_AA1G224600, AALP_AA1G226600, AALP_AA1G227100, AALP_AA1G227200, AALP_AA1G228300, AALP_AA1G229100, AALP_AA1G229400, AALP_AA1G230800, AALP_AA1G230900, AALP_AA1G231300, AALP_AA1G232100, AALP_AA1G232200, AALP_AA1G232400, AALP_AA1G232500, AALP_AA1G233000, AALP_AA1G234000, AALP_AA1G235100, AALP_AA1G236200, AALP_AA1G236800, AALP_AA1G236900, AALP_AA1G238100, AALP_AA1G239000,
AALP_AA1G239300, AALP_AA1G240000, AALP_AA1G240400, AALP_AA1G240900, AALP_AA1G241200, AALP_AA1G243100, AALP_AA1G243900, AALP_AA1G244700, AALP_AA1G245400, AALP_AA1G245700, AALP_AA1G246200, AALP_AA1G246400, AALP_AA1G246900, AALP_AA1G247000, AALP_AA1G247400, AALP_AA1G247700, AALP_AA1G247900, AALP_AA1G248700, AALP_AA1G249100, AALP_AA1G249400, AALP_AA1G249800, AALP_AA1G250500, AALP_AA1G250700, AALP_AA1G254700, AALP_AA1G255700,
AALP_AA1G256000, AALP_AA1G256300, AALP_AA1G257100, AALP_AA1G259000, AALP_AA1G259200, AALP_AA1G259700, AALP_AA1G259800, AALP_AA1G260800, AALP_AA1G261000, AALP_AA1G261100, AALP_AA1G261800, AALP_AA1G261900, AALP_AA1G262400, AALP_AA1G262700, AALP_AA1G262800, AALP_AA1G263700, AALP_AA1G263800, AALP_AA1G264300, AALP_AA1G264600, AALP_AA1G264700, AALP_AA1G267600, AALP_AA1G267700, AALP_AA1G268300, AALP_AA1G268500, AALP_AA1G269600,
AALP_AA1G270300, AALP_AA1G270400, AALP_AA1G271800, AALP_AA1G271900, AALP_AA1G273400, AALP_AA1G273600, AALP_AA1G275600, AALP_AA1G275900, AALP_AA1G276900, AALP_AA1G277100, AALP_AA1G277300, AALP_AA1G277500, AALP_AA1G278400, AALP_AA1G279300, AALP_AA1G279400, AALP_AA1G279600, AALP_AA1G280600, AALP_AA1G281000, AALP_AA1G281600, AALP_AA1G281700, AALP_AA1G282000, AALP_AA1G282100, AALP_AA1G283500, AALP_AA1G283900, AALP_AA1G284700,
AALP_AA1G286000, AALP_AA1G286400, AALP_AA1G288700, AALP_AA1G288800, AALP_AA1G289300, AALP_AA1G290000, AALP_AA1G290200, AALP_AA1G291300, AALP_AA1G291900, AALP_AA1G292300, AALP_AA1G292400, AALP_AA1G292700, AALP_AA1G293300, AALP_AA1G293600, AALP_AA1G294200, AALP_AA1G296300, AALP_AA1G296900, AALP_AA1G297600, AALP_AA1G298100, AALP_AA1G299300, AALP_AA1G299400, AALP_AA1G299800, AALP_AA1G301400, AALP_AA1G303400, AALP_AA1G303900,
AALP_AA1G304200, AALP_AA1G304300, AALP_AA1G305000, AALP_AA1G305300, AALP_AA1G306600, AALP_AA1G308100, AALP_AA1G309500, AALP_AA1G309600, AALP_AA1G309900, AALP_AA1G310900, AALP_AA1G311200, AALP_AA1G311300, AALP_AA1G311700, AALP_AA1G312100, AALP_AA1G313900, AALP_AA1G314400, AALP_AA1G314500, AALP_AA1G314600, AALP_AA1G315600, AALP_AA1G316400, AALP_AA1G320400, AALP_AA1G320900, AALP_AA1G321300, AALP_AA1G321600, AALP_AA1G322900,
AALP_AA1G324800, AALP_AA1G325100, AALP_AA1G325200, AALP_AA1G326400, AALP_AA1G326500, AALP_AA1G326800, AALP_AA1G328900, AALP_AA1G329000, AALP_AA1G329100, AALP_AA1G329300, AALP_AA1G329400, AALP_AA1G330200, AALP_AA1G330900, AALP_AA1G331500, AALP_AA1G331600, AALP_AA1G331700, AALP_AA1G331800, AALP_AA1G333700, AALP_AA1G335100, AALP_AA1G335200, AALP_AA1G335600, AALP_AA1G335800, AALP_AA1G335900, AALP_AA1G336100, AALP_AA1G337500,
AALP_AA1G338100, AALP_AA1G338200, AALP_AA1G338300, AALP_AA1G338600, AALP_AA1G338900, AALP_AA1G339300, AALP_AA1G340300, AALP_AA1G341800, AALP_AA1G341900, AALP_AA1G342300, AALP_AA1G342400, AALP_AA1G342700, AALP_AA1G343300, AALP_AA1G343500, AALP_AA1G344000, AALP_AA1G344300, AALP_AA1G344700, AALP_AA1G345300, AALP_AA1G345600, AALP_AA1G345700, AALP_AA1G346000, AALP_AA1G346600, AALP_AA1G346800, AALP_AA1G348100, AALP_AA1G348300,
AALP_AA1G349300, AALP_AA1G350100, AALP_AA2G000300, AALP_AA2G000600, AALP_AA2G000800, AALP_AA2G001100, AALP_AA2G002300, AALP_AA2G004000, AALP_AA2G005200, AALP_AA2G005300, AALP_AA2G005600, AALP_AA2G007100, AALP_AA2G008300, AALP_AA2G008600, AALP_AA2G010600, AALP_AA2G010800, AALP_AA2G011500, AALP_AA2G012700, AALP_AA2G013900, AALP_AA2G017200, AALP_AA2G018400, AALP_AA2G018600, AALP_AA2G018700, AALP_AA2G018800, AALP_AA2G018900,
AALP_AA2G019100, AALP_AA2G021300, AALP_AA2G021500, AALP_AA2G022200, AALP_AA2G022400, AALP_AA2G023000, AALP_AA2G023400, AALP_AA2G025800, AALP_AA2G027700, AALP_AA2G028700, AALP_AA2G028800, AALP_AA2G029800, AALP_AA2G030900, AALP_AA2G031200, AALP_AA2G032700, AALP_AA2G033000, AALP_AA2G034000, AALP_AA2G034700, AALP_AA2G035400, AALP_AA2G035600, AALP_AA2G035800, AALP_AA2G036100, AALP_AA2G036400, AALP_AA2G036900, AALP_AA2G037600,
AALP_AA2G037900, AALP_AA2G038300, AALP_AA2G038800, AALP_AA2G038900, AALP_AA2G040500, AALP_AA2G041000, AALP_AA2G041800, AALP_AA2G044900, AALP_AA2G045300, AALP_AA2G045400, AALP_AA2G046900, AALP_AA2G047300, AALP_AA2G047500, AALP_AA2G048000, AALP_AA2G048600, AALP_AA2G050100, AALP_AA2G050800, AALP_AA2G053600, AALP_AA2G053900, AALP_AA2G054500, AALP_AA2G055200, AALP_AA2G055600, AALP_AA2G056200, AALP_AA2G056900, AALP_AA2G057400,
AALP_AA2G058100, AALP_AA2G059300, AALP_AA2G059700, AALP_AA2G060200, AALP_AA2G060900, AALP_AA2G061200, AALP_AA2G061500, AALP_AA2G061600, AALP_AA2G061800, AALP_AA2G063500, AALP_AA2G063800, AALP_AA2G064100, AALP_AA2G064300, AALP_AA2G064700, AALP_AA2G065400, AALP_AA2G065600, AALP_AA2G066800, AALP_AA2G067800, AALP_AA2G068500, AALP_AA2G069200, AALP_AA2G069500, AALP_AA2G069700, AALP_AA2G070200, AALP_AA2G070800, AALP_AA2G071100,
AALP_AA2G071300, AALP_AA2G071600, AALP_AA2G071700, AALP_AA2G071900, AALP_AA2G072300, AALP_AA2G072400, AALP_AA2G073000, AALP_AA2G073100, AALP_AA2G074400, AALP_AA2G074700, AALP_AA2G074800, AALP_AA2G075400, AALP_AA2G075700, AALP_AA2G076700, AALP_AA2G077300, AALP_AA2G077700, AALP_AA2G078900, AALP_AA2G079600, AALP_AA2G082000, AALP_AA2G082100, AALP_AA2G082800, AALP_AA2G083500, AALP_AA2G083700, AALP_AA2G083800, AALP_AA2G083900,
AALP_AA2G084000, AALP_AA2G084900, AALP_AA2G086500, AALP_AA2G087400, AALP_AA2G087800, AALP_AA2G088900, AALP_AA2G089100, AALP_AA2G089400, AALP_AA2G089700, AALP_AA2G090000, AALP_AA2G091200, AALP_AA2G091400, AALP_AA2G091700, AALP_AA2G092300, AALP_AA2G092900, AALP_AA2G093300, AALP_AA2G093800, AALP_AA2G095600, AALP_AA2G095800, AALP_AA2G096100, AALP_AA2G096800, AALP_AA2G096900, AALP_AA2G098000, AALP_AA2G099700, AALP_AA2G100300,
AALP_AA2G101000, AALP_AA2G101100, AALP_AA2G101400, AALP_AA2G101500, AALP_AA2G101900, AALP_AA2G102200, AALP_AA2G103100, AALP_AA2G104200, AALP_AA2G104400, AALP_AA2G105000, AALP_AA2G105600, AALP_AA2G105800, AALP_AA2G106400, AALP_AA2G106600, AALP_AA2G106800, AALP_AA2G108200, AALP_AA2G108500, AALP_AA2G108600, AALP_AA2G108700, AALP_AA2G109400, AALP_AA2G110000, AALP_AA2G110300, AALP_AA2G111200, AALP_AA2G112000, AALP_AA2G112600,
AALP_AA2G112800, AALP_AA2G112900, AALP_AA2G113700, AALP_AA2G115100, AALP_AA2G116000, AALP_AA2G116200, AALP_AA2G116400, AALP_AA2G116800, AALP_AA2G119000, AALP_AA2G119200, AALP_AA2G119800, AALP_AA2G119900, AALP_AA2G120200, AALP_AA2G120600, AALP_AA2G120800, AALP_AA2G120900, AALP_AA2G122100, AALP_AA2G123900, AALP_AA2G124000, AALP_AA2G124500, AALP_AA2G124800, AALP_AA2G125200, AALP_AA2G128000, AALP_AA2G128500, AALP_AA2G128800,
AALP_AA2G129700, AALP_AA2G129800, AALP_AA2G130900, AALP_AA2G132000, AALP_AA2G132200, AALP_AA2G134200, AALP_AA2G134600, AALP_AA2G135400, AALP_AA2G136000, AALP_AA2G136300, AALP_AA2G136600, AALP_AA2G137600, AALP_AA2G138800, AALP_AA2G139000, AALP_AA2G140300, AALP_AA2G140700, AALP_AA2G143600, AALP_AA2G144900, AALP_AA2G146300, AALP_AA2G147300, AALP_AA2G147400, AALP_AA2G148000, AALP_AA2G148100, AALP_AA2G148700, AALP_AA2G149300,
AALP_AA2G149400, AALP_AA2G149900, AALP_AA2G150200, AALP_AA2G150300, AALP_AA2G150700, AALP_AA2G151000, AALP_AA2G151900, AALP_AA2G152800, AALP_AA2G153300, AALP_AA2G154100, AALP_AA2G154200, AALP_AA2G156400, AALP_AA2G156500, AALP_AA2G156600, AALP_AA2G157800, AALP_AA2G160400, AALP_AA2G160500, AALP_AA2G161600, AALP_AA2G161800, AALP_AA2G164500, AALP_AA2G165000, AALP_AA2G166300, AALP_AA2G167000, AALP_AA2G168600, AALP_AA2G169200,
AALP_AA2G169300, AALP_AA2G169800, AALP_AA2G171400, AALP_AA2G171800, AALP_AA2G171900, AALP_AA2G172100, AALP_AA2G172900, AALP_AA2G173100, AALP_AA2G173200, AALP_AA2G173700, AALP_AA2G173900, AALP_AA2G174000, AALP_AA2G174400, AALP_AA2G174600, AALP_AA2G175100, AALP_AA2G175700, AALP_AA2G175800, AALP_AA2G176000, AALP_AA2G177700, AALP_AA2G177800, AALP_AA2G178200, AALP_AA2G178700, AALP_AA2G179000, AALP_AA2G179600, AALP_AA2G180300,
AALP_AA2G180400, AALP_AA2G181300, AALP_AA2G181500, AALP_AA2G181600, AALP_AA2G182000, AALP_AA2G184200, AALP_AA2G184300, AALP_AA2G184400, AALP_AA2G185100, AALP_AA2G185500, AALP_AA2G185800, AALP_AA2G186400, AALP_AA2G187000, AALP_AA2G188200, AALP_AA2G188700, AALP_AA2G188900, AALP_AA2G189600, AALP_AA2G190000, AALP_AA2G190200, AALP_AA2G191900, AALP_AA2G192300, AALP_AA2G192500, AALP_AA2G193800, AALP_AA2G194100, AALP_AA2G194200,
AALP_AA2G195000, AALP_AA2G195700, AALP_AA2G196100, AALP_AA2G197200, AALP_AA2G197600, AALP_AA2G199500, AALP_AA2G200000, AALP_AA2G200100, AALP_AA2G202600, AALP_AA2G203200, AALP_AA2G203800, AALP_AA2G203900, AALP_AA2G205400, AALP_AA2G205800, AALP_AA2G206000, AALP_AA2G206300, AALP_AA2G206400, AALP_AA2G207600, AALP_AA2G208500, AALP_AA2G208700, AALP_AA2G209500, AALP_AA2G210600, AALP_AA2G210700, AALP_AA2G210800, AALP_AA2G210900,
AALP_AA2G213600, AALP_AA2G214600, AALP_AA2G215400, AALP_AA2G215500, AALP_AA2G215900, AALP_AA2G216400, AALP_AA2G216900, AALP_AA2G217700, AALP_AA2G218400, AALP_AA2G219300, AALP_AA2G219500, AALP_AA2G220600, AALP_AA2G221000, AALP_AA2G221300, AALP_AA2G222800, AALP_AA2G223500, AALP_AA2G224100, AALP_AA2G226000, AALP_AA2G226500, AALP_AA2G227000, AALP_AA2G227200, AALP_AA2G227300, AALP_AA2G229600, AALP_AA2G230400, AALP_AA2G230900,
AALP_AA2G232300, AALP_AA2G232600, AALP_AA2G233900, AALP_AA2G234000, AALP_AA2G234400, AALP_AA2G234600, AALP_AA2G235400, AALP_AA2G235500, AALP_AA2G236000, AALP_AA2G236900, AALP_AA2G237000, AALP_AA2G237700, AALP_AA2G238900, AALP_AA2G239100, AALP_AA2G239300, AALP_AA2G240400, AALP_AA2G241200, AALP_AA2G241300, AALP_AA2G242500, AALP_AA2G244000, AALP_AA2G244900, AALP_AA2G247600, AALP_AA2G247700, AALP_AA2G247900, AALP_AA2G248200,
AALP_AA2G248400, AALP_AA2G248500, AALP_AA2G248900, AALP_AA2G249400, AALP_AA2G249900, AALP_AA2G250000, AALP_AA2G250400, AALP_AA2G251000, AALP_AA2G251300, AALP_AA2G252800, AALP_AA2G253500, AALP_AA2G255500, AALP_AA2G255600, AALP_AA2G256400, AALP_AA2G257300, AALP_AA2G260100, AALP_AA2G260200, AALP_AA2G260700, AALP_AA2G261800, AALP_AA2G262100, AALP_AA2G262200, AALP_AA2G262300, AALP_AA3G000200, AALP_AA3G000300, AALP_AA3G002900,
AALP_AA3G003000, AALP_AA3G005700, AALP_AA3G005800, AALP_AA3G006900, AALP_AA3G007700, AALP_AA3G007800, AALP_AA3G008500, AALP_AA3G008600, AALP_AA3G009300, AALP_AA3G011000, AALP_AA3G011100, AALP_AA3G013900, AALP_AA3G014200, AALP_AA3G015500, AALP_AA3G016800, AALP_AA3G018600, AALP_AA3G018700, AALP_AA3G020400, AALP_AA3G020500, AALP_AA3G021100, AALP_AA3G021400, AALP_AA3G021700, AALP_AA3G021800, AALP_AA3G022600, AALP_AA3G024000,
AALP_AA3G024100, AALP_AA3G024300, AALP_AA3G024800, AALP_AA3G025100, AALP_AA3G025400, AALP_AA3G025500, AALP_AA3G026600, AALP_AA3G027900, AALP_AA3G028700, AALP_AA3G029000, AALP_AA3G029500, AALP_AA3G030300, AALP_AA3G031100, AALP_AA3G031800, AALP_AA3G032700, AALP_AA3G032900, AALP_AA3G034900, AALP_AA3G035000, AALP_AA3G036200, AALP_AA3G036300, AALP_AA3G038400, AALP_AA3G038500, AALP_AA3G039000, AALP_AA3G039100, AALP_AA3G039800,
AALP_AA3G040300, AALP_AA3G040400, AALP_AA3G040500, AALP_AA3G040900, AALP_AA3G041000, AALP_AA3G041600, AALP_AA3G042500, AALP_AA3G042900, AALP_AA3G044400, AALP_AA3G044700, AALP_AA3G044800, AALP_AA3G046100, AALP_AA3G047000, AALP_AA3G047700, AALP_AA3G048700, AALP_AA3G049200, AALP_AA3G049900, AALP_AA3G050000, AALP_AA3G050100, AALP_AA3G050300, AALP_AA3G050400, AALP_AA3G050700, AALP_AA3G051000, AALP_AA3G051600, AALP_AA3G052600,
AALP_AA3G053800, AALP_AA3G054200, AALP_AA3G054300, AALP_AA3G054400, AALP_AA3G054500, AALP_AA3G054700, AALP_AA3G055900, AALP_AA3G056100, AALP_AA3G056900, AALP_AA3G058100, AALP_AA3G059100, AALP_AA3G059300, AALP_AA3G060300, AALP_AA3G063500, AALP_AA3G063600, AALP_AA3G064100, AALP_AA3G065500, AALP_AA3G065900, AALP_AA3G066000, AALP_AA3G066200, AALP_AA3G066700, AALP_AA3G066900, AALP_AA3G067000, AALP_AA3G068000, AALP_AA3G068300,
AALP_AA3G069300, AALP_AA3G070100, AALP_AA3G072000, AALP_AA3G072400, AALP_AA3G072800, AALP_AA3G072900, AALP_AA3G073200, AALP_AA3G073300, AALP_AA3G073500, AALP_AA3G074600, AALP_AA3G074700, AALP_AA3G074800, AALP_AA3G075500, AALP_AA3G076400, AALP_AA3G076800, AALP_AA3G076900, AALP_AA3G077000, AALP_AA3G078000, AALP_AA3G078600, AALP_AA3G078700, AALP_AA3G078800, AALP_AA3G079300, AALP_AA3G079800, AALP_AA3G080900, AALP_AA3G081500,
AALP_AA3G081800, AALP_AA3G083500, AALP_AA3G083700, AALP_AA3G083800, AALP_AA3G084300, AALP_AA3G084700, AALP_AA3G085100, AALP_AA3G085200, AALP_AA3G087300, AALP_AA3G087400, AALP_AA3G087900, AALP_AA3G089000, AALP_AA3G089500, AALP_AA3G089700, AALP_AA3G090000, AALP_AA3G090200, AALP_AA3G090700, AALP_AA3G090900, AALP_AA3G092100, AALP_AA3G092200, AALP_AA3G092300, AALP_AA3G092400, AALP_AA3G092500, AALP_AA3G095100, AALP_AA3G095200,
AALP_AA3G096800, AALP_AA3G098500, AALP_AA3G098600, AALP_AA3G098700, AALP_AA3G098800, AALP_AA3G099200, AALP_AA3G100200, AALP_AA3G101400, AALP_AA3G101500, AALP_AA3G101800, AALP_AA3G102900, AALP_AA3G103300, AALP_AA3G104300, AALP_AA3G104700, AALP_AA3G105500, AALP_AA3G105600, AALP_AA3G105700, AALP_AA3G107600, AALP_AA3G107900, AALP_AA3G108800, AALP_AA3G109000, AALP_AA3G109600, AALP_AA3G109700, AALP_AA3G109900, AALP_AA3G110500,
AALP_AA3G110900, AALP_AA3G111400, AALP_AA3G112600, AALP_AA3G112900, AALP_AA3G113100, AALP_AA3G113200, AALP_AA3G113300, AALP_AA3G113600, AALP_AA3G113700, AALP_AA3G114100, AALP_AA3G114400, AALP_AA3G114900, AALP_AA3G115200, AALP_AA3G115500, AALP_AA3G118100, AALP_AA3G118800, AALP_AA3G119200, AALP_AA3G119400, AALP_AA3G119500, AALP_AA3G119600, AALP_AA3G120300, AALP_AA3G121200, AALP_AA3G121300, AALP_AA3G121600, AALP_AA3G121700,
AALP_AA3G122200, AALP_AA3G124600, AALP_AA3G125400, AALP_AA3G125600, AALP_AA3G126700, AALP_AA3G126900, AALP_AA3G127200, AALP_AA3G127400, AALP_AA3G128600, AALP_AA3G130300, AALP_AA3G130700, AALP_AA3G131100, AALP_AA3G131300, AALP_AA3G131600, AALP_AA3G131700, AALP_AA3G131900, AALP_AA3G132100, AALP_AA3G132200, AALP_AA3G132500, AALP_AA3G132800, AALP_AA3G133400, AALP_AA3G133900, AALP_AA3G134100, AALP_AA3G134200, AALP_AA3G134800,
AALP_AA3G135800, AALP_AA3G137400, AALP_AA3G137500, AALP_AA3G137700, AALP_AA3G138700, AALP_AA3G138800, AALP_AA3G139500, AALP_AA3G142100, AALP_AA3G144300, AALP_AA3G144400, AALP_AA3G144500, AALP_AA3G145000, AALP_AA3G145900, AALP_AA3G147300, AALP_AA3G149500, AALP_AA3G149600, AALP_AA3G150500, AALP_AA3G151700, AALP_AA3G151900, AALP_AA3G153600, AALP_AA3G154700, AALP_AA3G154800, AALP_AA3G156500, AALP_AA3G156700, AALP_AA3G157000,
AALP_AA3G157700, AALP_AA3G159200, AALP_AA3G160200, AALP_AA3G160300, AALP_AA3G160500, AALP_AA3G160900, AALP_AA3G161000, AALP_AA3G161900, AALP_AA3G163100, AALP_AA3G163200, AALP_AA3G163800, AALP_AA3G164000, AALP_AA3G165300, AALP_AA3G165700, AALP_AA3G166500, AALP_AA3G166800, AALP_AA3G167500, AALP_AA3G168000, AALP_AA3G168300, AALP_AA3G168600, AALP_AA3G169000, AALP_AA3G169800, AALP_AA3G170900, AALP_AA3G171100, AALP_AA3G171200,
AALP_AA3G171600, AALP_AA3G172600, AALP_AA3G172800, AALP_AA3G173400, AALP_AA3G174900, AALP_AA3G175200, AALP_AA3G176500, AALP_AA3G176600, AALP_AA3G177600, AALP_AA3G178300, AALP_AA3G178500, AALP_AA3G178700, AALP_AA3G180900, AALP_AA3G183000, AALP_AA3G183300, AALP_AA3G184000, AALP_AA3G185800, AALP_AA3G186200, AALP_AA3G187800, AALP_AA3G188300, AALP_AA3G188500, AALP_AA3G188600, AALP_AA3G188700, AALP_AA3G189500, AALP_AA3G189600,
AALP_AA3G190000, AALP_AA3G190100, AALP_AA3G190300, AALP_AA3G191300, AALP_AA3G191500, AALP_AA3G192200, AALP_AA3G192600, AALP_AA3G194000, AALP_AA3G194600, AALP_AA3G194700, AALP_AA3G195000, AALP_AA3G196900, AALP_AA3G197900, AALP_AA3G198200, AALP_AA3G199900, AALP_AA3G200100, AALP_AA3G200200, AALP_AA3G201900, AALP_AA3G202000, AALP_AA3G202100, AALP_AA3G203500, AALP_AA3G203600, AALP_AA3G203700, AALP_AA3G204600, AALP_AA3G205100,
AALP_AA3G206700, AALP_AA3G208800, AALP_AA3G209500, AALP_AA3G209700, AALP_AA3G210100, AALP_AA3G211300, AALP_AA3G212500, AALP_AA3G212800, AALP_AA3G213000, AALP_AA3G213100, AALP_AA3G213400, AALP_AA3G213800, AALP_AA3G213900, AALP_AA3G214100, AALP_AA3G214700, AALP_AA3G215000, AALP_AA3G215100, AALP_AA3G216400, AALP_AA3G216600, AALP_AA3G216800, AALP_AA3G218400, AALP_AA3G218500, AALP_AA3G218600, AALP_AA3G219300, AALP_AA3G219700,
AALP_AA3G220200, AALP_AA3G220700, AALP_AA3G220900, AALP_AA3G221200, AALP_AA3G221500, AALP_AA3G221800, AALP_AA3G221900, AALP_AA3G222200, AALP_AA3G222300, AALP_AA3G222900, AALP_AA3G223200, AALP_AA3G225000, AALP_AA3G227000, AALP_AA3G227600, AALP_AA3G227800, AALP_AA3G227900, AALP_AA3G228200, AALP_AA3G229200, AALP_AA3G229600, AALP_AA3G229700, AALP_AA3G229800, AALP_AA3G229900, AALP_AA3G230000, AALP_AA3G231000, AALP_AA3G231200,
AALP_AA3G231400, AALP_AA3G232300, AALP_AA3G232400, AALP_AA3G232600, AALP_AA3G232700, AALP_AA3G233300, AALP_AA3G239600, AALP_AA3G240100, AALP_AA3G240900, AALP_AA3G241900, AALP_AA3G242000, AALP_AA3G242200, AALP_AA3G242500, AALP_AA3G243100, AALP_AA3G244500, AALP_AA3G244700, AALP_AA3G246100, AALP_AA3G247700, AALP_AA3G248100, AALP_AA3G248600, AALP_AA3G249200, AALP_AA3G249700, AALP_AA3G249900, AALP_AA3G250000, AALP_AA3G250400,
AALP_AA3G250500, AALP_AA3G250600, AALP_AA3G251200, AALP_AA3G252400, AALP_AA3G253300, AALP_AA3G254500, AALP_AA3G255000, AALP_AA3G256600, AALP_AA3G257000, AALP_AA3G257300, AALP_AA3G257400, AALP_AA3G258100, AALP_AA3G258500, AALP_AA3G259100, AALP_AA3G259800, AALP_AA3G260200, AALP_AA3G260500, AALP_AA3G262000, AALP_AA3G262100, AALP_AA3G262200, AALP_AA3G264100, AALP_AA3G264300, AALP_AA3G265300, AALP_AA3G266900, AALP_AA3G267100,
AALP_AA3G267300, AALP_AA3G267400, AALP_AA3G267700, AALP_AA3G268600, AALP_AA3G268900, AALP_AA3G269100, AALP_AA3G272300, AALP_AA3G273500, AALP_AA3G273800, AALP_AA3G274700, AALP_AA3G274800, AALP_AA3G275400, AALP_AA3G275900, AALP_AA3G277100, AALP_AA3G277600, AALP_AA3G277700, AALP_AA3G279100, AALP_AA3G280400, AALP_AA3G281500, AALP_AA3G282300, AALP_AA3G283900, AALP_AA3G284400, AALP_AA3G284500, AALP_AA3G285100, AALP_AA3G285500,
AALP_AA3G286000, AALP_AA3G286200, AALP_AA3G286600, AALP_AA3G286700, AALP_AA3G286900, AALP_AA3G287800, AALP_AA3G288800, AALP_AA3G289000, AALP_AA3G289100, AALP_AA3G289400, AALP_AA3G289600, AALP_AA3G291000, AALP_AA3G291200, AALP_AA3G291500, AALP_AA3G291600, AALP_AA3G293800, AALP_AA3G294100, AALP_AA3G294200, AALP_AA3G294700, AALP_AA3G295200, AALP_AA3G296300, AALP_AA3G297500, AALP_AA3G297900, AALP_AA3G298100, AALP_AA3G299700,
AALP_AA3G300500, AALP_AA3G301100, AALP_AA3G301200, AALP_AA3G302300, AALP_AA3G302900, AALP_AA3G303000, AALP_AA3G303400, AALP_AA3G303500, AALP_AA3G303800, AALP_AA3G304000, AALP_AA3G304100, AALP_AA3G304200, AALP_AA3G304800, AALP_AA3G305300, AALP_AA3G305600, AALP_AA3G306500, AALP_AA3G307300, AALP_AA3G308400, AALP_AA3G309300, AALP_AA3G310200, AALP_AA3G310700, AALP_AA3G310800, AALP_AA3G311600, AALP_AA3G312300, AALP_AA3G312400,
AALP_AA3G312500, AALP_AA3G313900, AALP_AA3G314800, AALP_AA3G314900, AALP_AA3G315400, AALP_AA3G315800, AALP_AA3G315900, AALP_AA3G316100, AALP_AA3G318200, AALP_AA3G321700, AALP_AA3G322100, AALP_AA3G322700, AALP_AA3G322900, AALP_AA3G323300, AALP_AA3G324200, AALP_AA3G324700, AALP_AA3G325000, AALP_AA3G325900, AALP_AA3G327500, AALP_AA3G328300, AALP_AA3G329400, AALP_AA3G329500, AALP_AA3G329800, AALP_AA3G330700, AALP_AA3G331000,
AALP_AA3G331300, AALP_AA3G332400, AALP_AA3G332800, AALP_AA3G334100, AALP_AA3G334200, AALP_AA3G335600, AALP_AA3G336700, AALP_AA3G336800, AALP_AA3G337500, AALP_AA3G337900, AALP_AA3G338900, AALP_AA3G339200, AALP_AA3G340100, AALP_AA3G340200, AALP_AA3G342000, AALP_AA3G342800, AALP_AA3G343300, AALP_AA3G344000, AALP_AA3G344700, AALP_AA3G345600, AALP_AA3G345800, AALP_AA3G345900, AALP_AA3G346300, AALP_AA3G347200, AALP_AA3G347400,
AALP_AA3G347500, AALP_AA3G349000, AALP_AA3G349700, AALP_AA3G350000, AALP_AA3G350100, AALP_AA3G350900, AALP_AA3G352700, AALP_AA3G352800, AALP_AA3G353000, AALP_AA3G353500, AALP_AA3G353600, AALP_AA3G354700, AALP_AA3G355000, AALP_AA3G355100, AALP_AA3G356400, AALP_AA3G358100, AALP_AA3G358600, AALP_AA3G358800, AALP_AA3G359600, AALP_AA3G359700, AALP_AA3G362200, AALP_AA3G363300, AALP_AA3G365100, AALP_AA3G365600, AALP_AA3G365900

Regulon: AALP_AA5G192500 targets
